Organism: Photobacterium galatheae. Proteins placed by automatic annotation (unreviewed entries).

Member: cytochrome-c oxidase (EC 7.1.1.9). Genes: EA58_06380 (A0A066RPE7), EA58_20855 (A0A066RQT3), EA58_10460 (A0A066RUQ7)
  4 Fe(II)-[cytochrome c] + O2 + 8 H(+)(in) = 4 Fe(III)-[cytochrome c] + 2 H2O + 4 H(+)(out) [RHEA:11436]
Other members. Genes: EA58_10475 (A0A066RLW7)

Pathway: oxidative phosphorylation (energy metabolism) in Photobacterium galatheae.
